Pathway: Fatty acid biosynthesis - Actinomyces howellii
KEGG pathway ahw00061
Organism: Actinomyces howellii (Prokaryotes > Bacteria > Actinomycetota > Actinomyces)
Projected from a reference pathway through KEGG orthologs, so not all of it need apply to this organism.
Class: Metabolism > Lipid metabolism

[Reactions]
- Acetyl-[acyl-carrier protein] + Malonyl-[acyl-carrier protein] => Acetoacetyl-[acp]. Acetyl-[acyl-carrier protein] + Malonyl-[acyl-carrier protein] <=> Acetoacetyl-[acp] + CO2 + Acyl-carrier protein (R04355, EC 2.3.1.179). Catalysed by 3-oxoacyl-[acyl-carrier-protein] synthase II: kasB (NCTC11636_00190).
- Acetoacetyl-[acp] <=> (3R)-3-Hydroxybutanoyl-[acyl-carrier protein]. (3R)-3-Hydroxybutanoyl-[acyl-carrier protein] + NADP+ <=> Acetoacetyl-[acp] + NADPH + H+ (R04533, EC 1.1.1.100). Catalysed by 3-oxoacyl-[acyl-carrier protein] reductase: NCTC11636_02508.
- Butyryl-[acp] + Malonyl-[acyl-carrier protein] => 3-Oxohexanoyl-[acp]. Butyryl-[acp] + Malonyl-[acyl-carrier protein] <=> 3-Oxohexanoyl-[acp] + CO2 + Acyl-carrier protein (R04952, EC 2.3.1.179). Catalysed by 3-oxoacyl-[acyl-carrier-protein] synthase II: kasB.
- 3-Oxohexanoyl-[acp] <=> (3R)-3-Hydroxyhexanoyl-[acyl-carrier protein]. (3R)-3-Hydroxyhexanoyl-[acyl-carrier protein] + NADP+ <=> 3-Oxohexanoyl-[acp] + NADPH + H+ (R04953, EC 1.1.1.100). Catalysed by 3-oxoacyl-[acyl-carrier protein] reductase: NCTC11636_02508.
- Hexanoyl-[acp] + Malonyl-[acyl-carrier protein] => 3-Oxooctanoyl-[acp]. Hexanoyl-[acp] + Malonyl-[acyl-carrier protein] <=> 3-Oxooctanoyl-[acp] + CO2 + Acyl-carrier protein (R04957, EC 2.3.1.179). Catalysed by 3-oxoacyl-[acyl-carrier-protein] synthase II: kasB.
- 3-Oxooctanoyl-[acp] <=> (3R)-3-Hydroxyoctanoyl-[acyl-carrier protein]. (3R)-3-Hydroxyoctanoyl-[acyl-carrier protein] + NADP+ <=> 3-Oxooctanoyl-[acp] + NADPH + H+ (R04536, EC 1.1.1.100). Catalysed by 3-oxoacyl-[acyl-carrier protein] reductase: NCTC11636_02508.
- Octanoyl-[acp] + Malonyl-[acyl-carrier protein] => 3-Oxodecanoyl-[acp]. Octanoyl-[acp] + Malonyl-[acyl-carrier protein] <=> 3-Oxodecanoyl-[acp] + CO2 + Acyl-carrier protein (R04960, EC 2.3.1.179). Catalysed by 3-oxoacyl-[acyl-carrier-protein] synthase II: kasB.
- 3-Oxodecanoyl-[acp] <=> (3R)-3-Hydroxydecanoyl-[acyl-carrier protein]. (3R)-3-Hydroxydecanoyl-[acyl-carrier protein] + NADP+ <=> 3-Oxodecanoyl-[acp] + NADPH (R04534, EC 1.1.1.100). Catalysed by 3-oxoacyl-[acyl-carrier protein] reductase: NCTC11636_02508.
- Decanoyl-[acp] + Malonyl-[acyl-carrier protein] => 3-Oxododecanoyl-[acp]. Decanoyl-[acp] + Malonyl-[acyl-carrier protein] <=> 3-Oxododecanoyl-[acp] + CO2 + Acyl-carrier protein (R04963, EC 2.3.1.179). Catalysed by 3-oxoacyl-[acyl-carrier-protein] synthase II: kasB.
- 3-Oxododecanoyl-[acp] <=> (3R)-3-Hydroxydodecanoyl-[acyl-carrier protein]. (3R)-3-Hydroxydodecanoyl-[acyl-carrier protein] + NADP+ <=> 3-Oxododecanoyl-[acp] + NADPH + H+ (R04964, EC 1.1.1.100). Catalysed by 3-oxoacyl-[acyl-carrier protein] reductase: NCTC11636_02508.
- Dodecanoyl-[acyl-carrier protein] + Malonyl-[acyl-carrier protein] => 3-Oxotetradecanoyl-[acp]. Dodecanoyl-[acyl-carrier protein] + Malonyl-[acyl-carrier protein] <=> 3-Oxotetradecanoyl-[acp] + CO2 + Acyl-carrier protein (R04726, EC 2.3.1.179). Catalysed by 3-oxoacyl-[acyl-carrier-protein] synthase II: kasB.
- 3-Oxotetradecanoyl-[acp] <=> (3R)-3-Hydroxytetradecanoyl-[acyl-carrier protein]. (3R)-3-Hydroxytetradecanoyl-[acyl-carrier protein] + NADP+ <=> 3-Oxotetradecanoyl-[acp] + NADPH + H+ (R04566, EC 1.1.1.100). Catalysed by 3-oxoacyl-[acyl-carrier protein] reductase: NCTC11636_02508.
- Tetradecanoyl-[acp] + Malonyl-[acyl-carrier protein] => 3-Oxohexadecanoyl-[acp]. Tetradecanoyl-[acp] + Malonyl-[acyl-carrier protein] <=> 3-Oxohexadecanoyl-[acp] + CO2 + Acyl-carrier protein (R04968, EC 2.3.1.179). Catalysed by 3-oxoacyl-[acyl-carrier-protein] synthase II: kasB.
- 3-Oxohexadecanoyl-[acp] <=> (3R)-3-Hydroxypalmitoyl-[acyl-carrier protein]. (3R)-3-Hydroxypalmitoyl-[acyl-carrier protein] + NADP+ <=> 3-Oxohexadecanoyl-[acp] + NADPH + H+ (R04543, EC 1.1.1.100). Catalysed by 3-oxoacyl-[acyl-carrier protein] reductase: NCTC11636_02508.
- Acetyl-CoA <=> Malonyl-CoA. ATP + Acetyl-CoA + HCO3- <=> ADP + Orthophosphate + Malonyl-CoA (R00742, EC 6.4.1.2). Catalysed by acetyl-CoA/propionyl-CoA/long-chain acyl-CoA carboxylase, biotin carboxylase, biotin carboxyl carrier protein: accC (NCTC11636_00338).
- Hexadecanoic acid => Palmitoyl-CoA. ATP + Hexadecanoic acid + CoA <=> AMP + Palmitoyl-CoA + Diphosphate (R01280, EC 6.2.1.3). Catalysed by long-chain-fatty-acid---CoA ligase: fadD_1 (NCTC11636_00747), fadD_2 (NCTC11636_00748), NCTC11636_00839, NCTC11636_00840.
- Acyl-[acyl-carrier protein] + Malonyl-[acyl-carrier protein] => 3-Oxoacyl-[acyl-carrier protein]. Acyl-[acyl-carrier protein] + Malonyl-[acyl-carrier protein] <=> 3-Oxoacyl-[acyl-carrier protein] + CO2 + Acyl-carrier protein (R02768, EC 2.3.1.179). Catalysed by 3-oxoacyl-[acyl-carrier-protein] synthase II: kasB.
- 3-Oxoacyl-[acyl-carrier protein] <=> (3R)-3-Hydroxyacyl-[acyl-carrier protein]. (3R)-3-Hydroxyacyl-[acyl-carrier protein] + NADP+ <=> 3-Oxoacyl-[acyl-carrier protein] + NADPH + H+ (R02767, EC 1.1.1.100). Catalysed by 3-oxoacyl-[acyl-carrier protein] reductase: NCTC11636_02508.
- Hexadecanoyl-[acp] + Malonyl-[acyl-carrier protein] => 3-Oxostearoyl-[acp]. Hexadecanoyl-[acp] + Malonyl-[acyl-carrier protein] <=> 3-Oxostearoyl-[acp] + Acyl-carrier protein + CO2 (R07762, EC 2.3.1.179). Catalysed by 3-oxoacyl-[acyl-carrier-protein] synthase II: kasB.
- 3-Oxostearoyl-[acp] <=> (3R)-3-Hydroxyoctadecanoyl-[acyl-carrier protein]. 3-Oxostearoyl-[acp] + NADPH + H+ <=> (3R)-3-Hydroxyoctadecanoyl-[acyl-carrier protein] + NADP+ (R07763, EC 1.1.1.100). Catalysed by 3-oxoacyl-[acyl-carrier protein] reductase: NCTC11636_02508.
- Long-chain fatty acid => Long-chain acyl-CoA. ATP + Long-chain fatty acid + CoA <=> AMP + Diphosphate + Long-chain acyl-CoA (R00390, EC 6.2.1.3). Catalysed by long-chain-fatty-acid---CoA ligase: fadD_1, fadD_2, NCTC11636_00839, NCTC11636_00840.

[Other genes on the map]
- acpP (NCTC11636_00191): Acyl carrier protein [K02078]

[Modules complete in this genome]
- beta-Oxidation, acyl-CoA synthesis (M00086)
